Other glycan degradation - 'Nostoc azollae' 0708
KEGG pathway naz00511
Organism: 'Nostoc azollae' 0708 (Prokaryotes > Bacteria > Cyanobacteriota > Trichormus)
Genes are placed on KEGG's reference pathway by orthology. The organism may not use every step.
Only part of this genome's gene assignments is listed here.
Class: Metabolism > Glycan biosynthesis and metabolism

Genes
Aazo_1924: alpha-mannosidase [K01191; EC 3.2.1.24]
Aazo_0722: non-lysosomal glucosylceramidase [K17108; EC 3.2.1.45]
